3-deoxy-D-manno-octulosonate biosynthesis in Dyadobacter jejuensis

Class: Carbohydrate biosynthesis. Proteins placed by automatic annotation (unreviewed entries).

Sub-pathway: 3-deoxy-D-manno-octulosonate from D-ribulose 5-phosphate
Step 2 of 3: 3-deoxy-8-phosphooctulonate synthase (EC 2.5.1.55). Genes: CLV98_1015 (A0A316AQV3)
  D-arabinose 5-phosphate + phosphoenolpyruvate + H2O = 3-deoxy-alpha-D-manno-2-octulosonate-8-phosphate + phosphate [RHEA:14053]
